One subsystem of EMBL GEMs Pararhizobium antarcticum 59, a genome-scale metabolic model of Pararhizobium antarcticum 59: 23 reactions and 33 genes.
The model file names no subsystems; reactions are grouped by the subsystem or pathway that their identifiers have in BiGG, VMH, KEGG or MetaCyc, so a group may be only a fragment of its pathway.

1. Calcium transport via ABC system, EC 3.6.3.8
   ATP [cytosol] + H2O [cytosol] + Calcium [extracellular space] -> ADP [cytosol] + Calcium [cytosol] + H+ [cytosol] + Phosphate [cytosol]
   Genes: WP_071832160.1 or WP_083531141.1

2. Cytochrome oxidase bd (ubiquinol-8: 2 protons) (periplasm)
   2 H+ [cytosol] + 0.5 O2 [cytosol] + Ubiquinol-8 [cytosol] -> H2O [cytosol] + Ubiquinone-8 [cytosol] + 2 H+ [periplasm]
   Genes: WP_071831113.1 and WP_071831145.1

3. Cytochrome oxidase bo3 (ubiquinol-8: 2.5 protons)
   2.5 H+ [cytosol] + 0.5 O2 [cytosol] + Ubiquinol-8 [cytosol] -> H2O [cytosol] + Ubiquinone-8 [cytosol] + 2.5 H+ [extracellular space]
   Genes: WP_071833383.1 and WP_071833384.1 and WP_071833385.1 and WP_071833386.1

4. Cytochrome oxidase bo3 (ubiquinol-8: 4 protons) (periplasm)
   4 H+ [cytosol] + 0.5 O2 [cytosol] + Ubiquinol-8 [cytosol] -> H2O [cytosol] + Ubiquinone-8 [cytosol] + 4 H+ [periplasm]
   Genes: WP_071833383.1 and WP_071833384.1 and WP_071833385.1 and WP_071833386.1

5. Glycerol-3-phosphate dehydrogenase (ubiquinone-8)
   Glycerol 3-phosphate + Ubiquinone-8 -> Dihydroxyacetone phosphate + Ubiquinol-8  (cytosol)
   Genes: WP_071833344.1 or WP_071835042.1

6. Glucose dehydrogenase (ubiquinone-8 as acceptor)
   Ubiquinone-8 [cytosol] + D-Glucose [extracellular space] + H2O [extracellular space] -> Ubiquinol-8 [cytosol] + D-Gluconate [extracellular space] + H+ [extracellular space]
   Genes: WP_071834364.1

7. Glucose dehydrogenase (ubiquinone-8 as acceptor) (periplasm)
   Ubiquinone-8 [cytosol] + D-Glucose [periplasm] + H2O [periplasm] -> Ubiquinol-8 [cytosol] + D-Gluconate [periplasm] + H+ [periplasm]
   Genes: WP_071834280.1 or WP_071834364.1

8. L-Lactate dehydrogenase (ubiquinone), EC 1.1.2.3
   L-Lactate + Ubiquinone-8 -> Pyruvate + Ubiquinol-8  (cytosol)
   Genes: WP_071833225.1

9. NADH dehydrogenase (ubiquinone-8 )
   H+ + Nicotinamide adenine dinucleotide - reduced + Ubiquinone-8 -> Nicotinamide adenine dinucleotide + Ubiquinol-8  (cytosol)
   Genes: WP_071831647.1 or WP_071833055.1

10. NADH dehydrogenase (demethylmenaquinone-8 & 0 protons)
   2-Demethylmenaquinone 8 + H+ + Nicotinamide adenine dinucleotide - reduced -> 2-Demethylmenaquinol 8 + Nicotinamide adenine dinucleotide  (cytosol)
   Genes: WP_071833055.1

11. NADPH Quinone Reductase (Ubiquinone-8)
   H+ + Nicotinamide adenine dinucleotide phosphate - reduced + Ubiquinone-8 -> Nicotinamide adenine dinucleotide phosphate + Ubiquinol-8  (cytosol)
   Genes: WP_071831845.1

12. NAD transhydrogenase, EC 1.6.1.3
   Nicotinamide adenine dinucleotide + Nicotinamide adenine dinucleotide phosphate - reduced -> Nicotinamide adenine dinucleotide - reduced + Nicotinamide adenine dinucleotide phosphate  (cytosol)
   Genes: WP_071835767.1 or (WP_071830811.1 and WP_071830813.1) or (WP_071830811.1 and WP_071832155.1 and WP_071832156.1)

13. Nitrite Reductase (NADH), EC 1.7.1.4
   5 H+ + 3 Nicotinamide adenine dinucleotide - reduced + Nitrite -> 2 H2O + 3 Nicotinamide adenine dinucleotide + Ammonium  (cytosol)
   Genes: WP_071830884.1 and WP_087149122.1

14. QRr
   H+ + Nicotinamide adenine dinucleotide phosphate - reduced + Ubiquinone -> Nicotinamide adenine dinucleotide phosphate + Ubiquinol  (cytosol)
   Genes: WP_087149317.1

15. NAD(P) transhydrogenase, EC 1.6.1.1
   Nicotinamide adenine dinucleotide - reduced [cytosol] + Nicotinamide adenine dinucleotide phosphate [cytosol] + 2 H+ [extracellular space] -> 2 H+ [cytosol] + Nicotinamide adenine dinucleotide [cytosol] + Nicotinamide adenine dinucleotide phosphate - reduced [cytosol]
   Genes: WP_071830811.1 and WP_071830813.1

16. NAD(P) transhydrogenase (periplasm), EC 1.6.1.1
   Nicotinamide adenine dinucleotide - reduced [cytosol] + Nicotinamide adenine dinucleotide phosphate [cytosol] + 2 H+ [periplasm] -> 2 H+ [cytosol] + Nicotinamide adenine dinucleotide [cytosol] + Nicotinamide adenine dinucleotide phosphate - reduced [cytosol]
   Genes: WP_071830811.1 and WP_071830813.1

17. Thioredoxin reductase (NADPH), EC 1.8.1.9
   H+ + Nicotinamide adenine dinucleotide phosphate - reduced + Oxidized thioredoxin -> Nicotinamide adenine dinucleotide phosphate + Reduced thioredoxin  (cytosol)
   Genes: WP_071831699.1 or WP_071833125.1 or WP_071834964.1 or (WP_071832499.1 and WP_071833125.1)

18. CYO1a
   2 H+ [cytosol] + 2 Ferricytochrome c [cytosol] + Ubiquinol [cytosol] -> 2 H+ [extracellular space] + 2 Ferrocytochrome c C42H53FeN8O6S2 [cytosol] + Ubiquinone [cytosol]

19. CYO1b
   0.5 O2 + 2 Ferrocytochrome c C42H53FeN8O6S2 -> H2O + 2 Ferricytochrome c  (cytosol)
   Genes: WP_071832404.1 and WP_071832405.1 and WP_071832459.1 and WP_087149190.1

20. L-Lactate dehydrogenase (menaquinone), EC 1.1.2.3
   L-Lactate + Menaquinone 8 -> Menaquinol 8 + Pyruvate  (cytosol)
   Genes: WP_071833225.1

21. Tetrathionate Dehydrogenase menaquinone 8  periplasm
   Menaquinol 8 [cytosol] + Tetrathionate [periplasm] -> Menaquinone 8 [cytosol] + 2 H+ [periplasm] + 2 Thiosulfate [periplasm]

22. NADH dehydrogenase (menaquinone-8 & 0 protons)
   H+ + Menaquinone 8 + Nicotinamide adenine dinucleotide - reduced -> Menaquinol 8 + Nicotinamide adenine dinucleotide  (cytosol)
   Genes: WP_071831765.1 or WP_071833055.1

23. NADPH Quinone Reductase (Menaquinone-8)
   H+ + Menaquinone 8 + Nicotinamide adenine dinucleotide phosphate - reduced -> Menaquinol 8 + Nicotinamide adenine dinucleotide phosphate  (cytosol)
   Genes: WP_071831765.1

Genes: WP_071832160.1, WP_083531141.1, WP_071832404.1, WP_071832405.1, WP_071832459.1, WP_087149190.1, WP_071831113.1, WP_071831145.1, WP_071833383.1, WP_071833384.1, WP_071833385.1, WP_071833386.1, WP_071833344.1, WP_071835042.1, WP_071834364.1, WP_071834280.1, WP_071833225.1, WP_071831765.1, WP_071833055.1, WP_071831647.1, WP_071831845.1, WP_071835767.1, WP_071830811.1, WP_071830813.1, WP_071832155.1, WP_071832156.1, WP_071830884.1, WP_087149122.1, WP_087149317.1, WP_071831699.1, WP_071833125.1, WP_071834964.1, WP_071832499.1

Subsystem: Oxidative Phosphorylation